Vitamin B6 metabolism in Photorhabdus luminescens subsp. laumondii (strain TT01)
Subsystem of Path2Models BMID000000141690, a genome-scale metabolic model of Photorhabdus luminescens subsp. laumondii (strain TT01). It holds 17 reactions and 8 genes.
The model assigns no subsystems; reactions are grouped by the KEGG pathway of their KEGG reaction, so a group may be only a fragment of its pathway. Arrows are two-way because the pipeline did not curate directions.

reaction | equation | compartment | EC | gene rule | PMID
Pyridoxamine-5'-phosphate:oxygen oxidoreductase (deaminating) | H2O + pyridoxamine 5'-phosphate(1-) + dioxygen ⇌ NH4(+) + pyridoxal 5'-phosphate + hydrogen peroxide | intracellular | 1.4.3.5 | plu2597 | -
Pyridoxamine:oxygen oxidoreductase (deaminating) | H2O + dioxygen + pyridoxaminium(1+) ⇌ NH4(+) + hydrogen peroxide + pyridoxal | intracellular | 1.4.3.5 | plu2597 | -
ATP:pyridoxal 5'-phosphotransferase | H(+) + pyridoxal 5'-phosphate + ADP ⇌ ATP + pyridoxal | intracellular | 2.7.1.35 | plu2595 | -
Pyridoxine:oxygen oxidoreductase (deaminating) | dioxygen + pyridoxine ⇌ hydrogen peroxide + pyridoxal | intracellular | 1.1.3.12, 1.4.3.5 | plu2597 | -
Pyridoxine:NADP+ 4-oxidoreductase | H(+) + pyridoxal + NADPH ⇌ pyridoxine + NADP(+) | intracellular | 1.1.1.65 | plu2597 | -
ATP:pyridoxine 5'-phosphotransferase | H(+) + pyridoxine 5'-phosphate(2-) + ADP ⇌ ATP + pyridoxine | intracellular | 2.7.1.-, 2.7.1.35 | plu2595 | -
pyridoxine-5'-phosphate phosphohydrolase | H2O + pyridoxine 5'-phosphate(2-) ⇌ pyridoxine + phosphate | intracellular | 3.1.3.74 | plu2595 | -
pyridoxal-5'-phosphate phosphohydrolase | pyridoxal + phosphate ⇌ pyridoxal 5'-phosphate + H2O | intracellular | 3.1.3.74 | plu2595 | -
Pyridoxine 5-phosphate:oxygen oxidoreductase | dioxygen + pyridoxine 5'-phosphate(2-) ⇌ pyridoxal 5'-phosphate + hydrogen peroxide | intracellular | 1.4.3.5 | plu2597 | -
ATP:pyridoxal 5'-phosphotransferase | H(+) + pyridoxamine 5'-phosphate(1-) + ADP ⇌ ATP + pyridoxaminium(1+) | intracellular | 2.7.1.35 | plu2595 | -
pyridoxamine-5'-phosphate phosphohydrolase | H2O + pyridoxamine 5'-phosphate(1-) ⇌ pyridoxaminium(1+) + phosphate | intracellular | 3.1.3.74 | plu2595 | -
pyridoxine 5'-phosphate synthase | H(+) + 2 H2O + pyridoxine 5'-phosphate(2-) + phosphate ⇌ 3-ammonio-2-oxopropyl phosphate(1-) + 1-deoxy-D-xylulose 5-phosphate(2-) | intracellular | 2.6.99.2 | plu3337 | -
O-Phospho-4-hydroxy-L-threonine phospho-lyase (adding water) | H2O + 4-(phosphonooxy)-L-threonine ⇌ 4-hydroxy-L-threonine + phosphate | intracellular | 4.2.3.1 | plu0565 | -
NAD-dependent threonine 4-phosphate dehydrogenase | 2 H(+) + NADH(2-) + (2S)-2-amino-3-oxo-4-(phosphonatooxy)butanoate ⇌ 4-(phosphonooxy)-L-threonine + NAD(+) | intracellular | 1.1.1.262 | plu0610 | -
4-phospho-D-erythronate:NAD+ 2-oxidoreductase | H(+) + NADH(2-) + (R)-3-hydroxy-2-oxo-4-(phosphonatoooxy)butanoate ⇌ 4-O-phosphonato-D-erythronate(3-) + NAD(+) | intracellular | 1.1.1.290 | plu3175 | -
D-erythrose 4-phosphate:NAD+ oxidoreductase | H2O + D-erythrose 4-phosphate(2-) + NAD(+) ⇌ 2 H(+) + NADH(2-) + 4-O-phosphonato-D-erythronate(3-) | intracellular | 1.2.1.72 | plu0955 | -
O-Phospho-4-hydroxy-L-threonine:2-oxoglutarate aminotransferase | 2-oxoglutarate + 4-(phosphonooxy)-L-threonine ⇌ (R)-3-hydroxy-2-oxo-4-(phosphonatoooxy)butanoate + L-glutamate | intracellular | 2.6.1.52 | plu1619 | -

Genes: plu2597, plu2595, plu0565, plu0610, plu1619, plu3175, plu0955, plu3337